EMBL GEMs Desulfurispirillum indicum S5: Lipids
Organism: Desulfurispirillum indicum S5
6 reactions and 4 genes.
The model file names no subsystems; reactions are grouped by the subsystem or pathway that their identifiers have in BiGG, VMH, KEGG or MetaCyc, so a group may be only a fragment of its pathway.

- Acetyl-CoA + Decanoyl CoA <-> 3-Oxododecanoyl-CoA + CoA in the cytosol. Acetyl CoA C acyltransferase  decanoyl CoA (EC 2.3.1.16), encoded by WP_013506024.1.
- Acetyl-CoA + Dodecanoyl CoA n C120CoA <-> 3-Oxotetradecanoyl-CoA + CoA in the cytosol. Acetyl CoA C acyltransferase  dodecanoyl CoA, encoded by WP_013506024.1.
- O2 + 2 2-Methylbutanoyl-CoA -> 2 H2O + 2 Trans-2-Methylbut-2-enoyl-CoA in the cytosol. Acyl CoA dehydrogenase  2 methylbutnoyl CoA (EC 1.3.99.2), encoded by WP_013506023.1.
- NAD+ + Decanoyl CoA <-> Trans-Dec-2-enoyl-CoA + H+ + NADH in the cytosol. Acyl CoA dehydrogenase  decanoyl CoA (EC 1.1.1, 1.3.99.3), encoded by WP_013506012.1.
- NAD+ + Dodecanoyl CoA n C120CoA <-> H+ + NADH + Trans Dodec 2 enoyl CoA in the cytosol. Acyl CoA dehydrogenase  dodecanoyl CoA, encoded by WP_013506012.1.
- NAD+ + 3-Hydroxy-2-methylpropanoate -> H+ + NADH + S Methylmalonate semialdehyde in the cytosol. 3 hydroxyacyl CoA dehydrogenase, encoded by WP_013506025.1.